Organism: [Pantoea] beijingensis. Proteins placed by automatic annotation (unreviewed entries).

Member: UDP-N-acetylglucosamine diphosphorylase (EC 2.7.7.23); glucosamine-1-phosphate N-acetyltransferase (EC 2.3.1.157). Genes: glmU (ED28_03530, A0A443IH69)
  N-acetyl-alpha-D-glucosamine 1-phosphate + UTP + H(+) = UDP-N-acetyl-alpha-D-glucosamine + diphosphate [RHEA:13509]
  alpha-D-glucosamine 1-phosphate + acetyl-CoA = N-acetyl-alpha-D-glucosamine 1-phosphate + CoA + H(+) [RHEA:13725]

Pathway: LPS lipid A biosynthesis (bacterial outer membrane biogenesis) in [Pantoea] beijingensis.
